Valine, leucine and isoleucine biosynthesis in Mesorhizobium opportunistum (strain LMG 24607 / HAMBI 3007 / WSM2075)
Subsystem of Path2Models BMID000000141278, a genome-scale metabolic model of Mesorhizobium opportunistum (strain LMG 24607 / HAMBI 3007 / WSM2075). It holds 24 reactions and 38 genes.
The model assigns no subsystems; reactions are grouped by the KEGG pathway of their KEGG reaction, so a group may be only a fragment of its pathway. Arrows are two-way because the pipeline did not curate directions.

1. R03898 (MNXR15483_i), EC 4.2.1.35
   H2O + citraconate(2-) <=> D-erythro-3-methylmalate(2-)  (intracellular)
   Genes: Mesop_0956 or Mesop_1049
   KEGG R03898

2. (2R,3S)-3-methylmalate:NAD+ oxidoreductase (MNXR14719_i), EC 1.1.1.85, 1.1.1.n5
   NADH(2-) + CO(2) + 2-oxobutanoate <=> D-erythro-3-methylmalate(2-) + NAD(+)  (intracellular)
   Genes: Mesop_0960
   KEGG R00994

3. 3-Isopropylmalate:NAD+ oxidoreductase (MNXR3132_i), EC 1.1.1.85
   H(+) + NADH(2-) + (2S)-2-isopropyl-3-oxosuccinate(2-) <=> NAD(+) + (2R,3S)-3-isopropylmalate(2-)  (intracellular)
   Genes: Mesop_0960 or MetaCyc_GH56_967_MONOMER
   KEGG R04426

4. 3-Isopropylmalate hydro-lyase (MNXR3133_i), EC 4.2.1.33
   (2R,3S)-3-isopropylmalate(2-) <=> 2-isopropylmaleate(2-) + H2O  (intracellular)
   Genes: Mesop_0956 or Mesop_1049 or MetaCyc_GH56_963_MONOMER or MetaCyc_GH56_1056_MONOMER
   KEGG R04001

5. 2-Isopropylmalate hydro-lyase (MNXR3134_i), EC 4.2.1.33
   (2S)-2-isopropylmalate(2-) <=> 2-isopropylmaleate(2-) + H2O  (intracellular)
   Genes: Mesop_0956 or Mesop_1049 or MetaCyc_GH56_963_MONOMER or MetaCyc_GH56_1056_MONOMER
   KEGG R03968

6. L-leucine:NAD+ oxidoreductase (deaminating) (MNXR5732_i), EC 1.4.1.9
   H(+) + NADH(2-) + NH4(+) + 4-methyl-2-oxopentanoate <=> L-leucine zwitterion + H2O + NAD(+)  (intracellular)
   Genes: Mesop_2308 or Mesop_3507 or Mesop_5418
   KEGG R01088

7. L-Leucine:2-oxoglutarate aminotransferase (MNXR31792_i), EC 2.6.1.42, 2.6.1.6, 2.6.1.67
   4-methyl-2-oxopentanoate + L-glutamate <=> L-leucine zwitterion + 2-oxoglutarate  (intracellular)
   Genes: Mesop_2308 or Mesop_3507 or Mesop_5418 or MetaCyc_GH56_2337_MONOMER
   KEGG R01090

8. L-Valine:2-oxoglutarate aminotransferase (MNXR32586_i), EC 2.6.1.42, 2.6.1.6
   3-methyl-2-oxobutanoate + L-glutamate <=> L-valine zwitterion + 2-oxoglutarate  (intracellular)
   Genes: Mesop_2308 or Mesop_3507 or Mesop_5418 or MetaCyc_GH56_2337_MONOMER
   KEGG R01214

9. L-Isoleucine:2-oxoglutarate aminotransferase (MNXR31743_i), EC 2.6.1.42, 2.6.1.67
   2-oxoglutarate + L-isoleucine zwitterion <=> (S)-3-methyl-2-oxovalerate + L-glutamate  (intracellular)
   Genes: Mesop_2308 or Mesop_3507 or Mesop_5418 or MetaCyc_GH56_2337_MONOMER
   KEGG R02199

10. (R)-2,3-Dihydroxy-3-methylpentanoate hydro-lyase (MNXR1536_i), EC 4.2.1.9
   H2O + (S)-3-methyl-2-oxovalerate <=> (2R,3R)-2,3-dihydroxy-3-methylpentanoate  (intracellular)
   Genes: Mesop_0133 or Mesop_0164 or Mesop_0280 or Mesop_3972 or MetaCyc_GH56_135_MONOMER or MetaCyc_GH56_166_MONOMER or MetaCyc_GH56_282_MONOMER or MetaCyc_GH56_4013_MONOMER
   KEGG R05070

11. (R)-2,3-Dihydroxy-3-methylpentanoate:NADP+ oxidoreductase (isomerizing) (MNXR15892_i), EC 1.1.1.86
   H(+) + (R)-3-hydroxy-3-methyl-2-oxopentanoate + NADPH <=> (2R,3R)-2,3-dihydroxy-3-methylpentanoate + NADP(+)  (intracellular)
   Genes: Mesop_3655
   KEGG R05068

12. (R)-2,3-Dihydroxy-3-methylbutanoate:NADP+ oxidoreductase (isomerizing) (MNXR15675_i), EC 1.1.1.86
   H(+) + 3-hydroxy-3-methyl-2-oxobutanoate + NADPH <=> NADP(+) + 2,3-dihydroxy-3-methylbutanoate  (intracellular)
   Genes: Mesop_3655
   KEGG R04440

13. 2,3-Dihydroxy-3-methylbutanoate hydro-lyase (MNXR1535_i), EC 4.2.1.9
   2,3-dihydroxy-3-methylbutanoate <=> H2O + 3-methyl-2-oxobutanoate  (intracellular)
   Genes: Mesop_0133 or Mesop_0164 or Mesop_0280 or Mesop_3972 or MetaCyc_GH56_135_MONOMER or MetaCyc_GH56_166_MONOMER or MetaCyc_GH56_282_MONOMER or MetaCyc_GH56_4013_MONOMER
   KEGG R01209, R04441

14. acetyl-CoA:3-methyl-2-oxobutanoate C-acetyltransferase (thioester-hydrolysing, carboxymethyl-forming) (MNXR3135_i), EC 2.3.3.13, 4.1.3.12
   H2O + acetyl-CoA(4-) + 3-methyl-2-oxobutanoate <=> H(+) + CoA + (2S)-2-isopropylmalate(2-)  (intracellular)
   Genes: Mesop_2201 or Mesop_5287 or MetaCyc_GH56_2230_MONOMER or MetaCyc_GH56_5346_MONOMER
   KEGG R01213

15. L-Valine:pyruvate aminotransferase (MNXR5342_i), EC 2.6.1.66
   3-methyl-2-oxobutanoate + L-alanine zwitterion <=> L-valine zwitterion + pyruvate  (intracellular)
   Genes: Mesop_2308 or Mesop_3507 or Mesop_5418
   KEGG R01215

16. pyruvate:2-oxobutanoate acetaldehydetransferase (decarboxylating) (MNXR385_i), EC 2.2.1.6, 4.1.3.18
   H(+) + 2-oxobutanoate + pyruvate <=> (S)-2-hydroxy-2-ethyl-3-oxobutanoate + CO(2)  (intracellular)
   Genes: Mesop_0296 or Mesop_1562 or Mesop_3492 or Mesop_3633 or Mesop_3634 or Mesop_5883 or MetaCyc_GH56_3669_MONOMER or MetaCyc_GH56_3668_MONOMER
   KEGG R08648

17. (S)-2-Aceto-2-hydroxybutanoate:NADP+ oxidoreductase (isomerizing) (MNXR15893_i), EC 1.1.1.86, 5.4.99.3
   (S)-2-hydroxy-2-ethyl-3-oxobutanoate <=> (R)-3-hydroxy-3-methyl-2-oxopentanoate  (intracellular)
   Genes: Mesop_3655
   KEGG R05069

18. pyruvate:pyruvate acetaldehydetransferase (decarboxylating) (MNXR392_i), EC 2.2.1.6, 4.1.3.18
   H(+) + 2 pyruvate <=> CO(2) + 2-acetyllactate  (intracellular)
   Genes: Mesop_0296 or Mesop_1562 or Mesop_3492 or Mesop_3633 or Mesop_3634 or Mesop_5883 or MetaCyc_GH56_3669_MONOMER or MetaCyc_GH56_3668_MONOMER
   KEGG R00006, R00226

19. 2-Acetolactate methylmutase (MNXR6714_i), EC 1.1.1.86, 5.4.99.3
   3-hydroxy-3-methyl-2-oxobutanoate <=> 2-acetyllactate  (intracellular)
   Genes: Mesop_3655
   KEGG R03052, R05071

20. R01652 (MNXR3962_i), EC 1.1.1.85
   H(+) + (2S)-2-isopropyl-3-oxosuccinate(2-) <=> CO(2) + 4-methyl-2-oxopentanoate  (intracellular)
   Genes: Mesop_0960
   KEGG R01652

21. L-Valine:NAD+ oxidoreductase(deaminating) (MNXR14818_i), EC 1.4.1.23, 1.4.1.9
   H(+) + NADH(2-) + NH4(+) + 3-methyl-2-oxobutanoate <=> L-valine zwitterion + H2O + NAD(+)  (intracellular)
   Genes: Mesop_2308 or Mesop_3507 or Mesop_5418
   KEGG R01434

22. L-Isoleucine:NAD+ oxidoreductase(deaminating) (MNXR14982_i), EC 1.4.1.9
   H2O + L-isoleucine zwitterion + NAD(+) <=> H(+) + NADH(2-) + NH4(+) + (S)-3-methyl-2-oxovalerate  (intracellular)
   Genes: Mesop_2308 or Mesop_3507 or Mesop_5418
   KEGG R02196

23. L-threonine ammonia-lyase (2-oxobutanoate-forming) (MNXR5058_i), EC 4.3.1.19
   NH4(+) + 2-oxobutanoate <=> L-threonine zwitterion  (intracellular)
   Genes: Mesop_0821 or Mesop_1604 or Mesop_4272 or Mesop_4718 or Mesop_5432 or Mesop_5923 or MetaCyc_GH56_4770_MONOMER
   KEGG R00996

24. (R)-2-Methylmalate hydro-lyase (MNXR7636_i), EC 4.2.1.35
   H2O + citraconate(2-) <=> D-citramalate(2-)  (intracellular)
   Genes: Mesop_0956 or Mesop_1049
   KEGG R03896

Genes: Mesop_0821, Mesop_1604, Mesop_4272, Mesop_4718, Mesop_5432, Mesop_5923, MetaCyc_GH56_4770_MONOMER, Mesop_2308, Mesop_3507, Mesop_5418, MetaCyc_GH56_2337_MONOMER, Mesop_0956, Mesop_1049, Mesop_0960, Mesop_3655, MetaCyc_GH56_963_MONOMER, MetaCyc_GH56_1056_MONOMER, MetaCyc_GH56_967_MONOMER, Mesop_2201, Mesop_5287, MetaCyc_GH56_2230_MONOMER, MetaCyc_GH56_5346_MONOMER, Mesop_0133, Mesop_0164, Mesop_0280, Mesop_3972, MetaCyc_GH56_135_MONOMER, MetaCyc_GH56_166_MONOMER, MetaCyc_GH56_282_MONOMER, MetaCyc_GH56_4013_MONOMER, Mesop_0296, Mesop_1562, Mesop_3492, Mesop_3633, Mesop_3634, Mesop_5883, MetaCyc_GH56_3669_MONOMER, MetaCyc_GH56_3668_MONOMER